MapMan bin: Protein biosynthesis > organelle machinery > plastidial ribosome > plastidial ribosome-associated proteins > ribosome biogenesis factor (RBF1)
Species: Oryza sativa Kitaake
Database: MapMan bin assignment (PLAZA 5.0)
Identifier: 17.7.2.3.6
Parent bin: Protein biosynthesis > organelle machinery > plastidial ribosome > plastidial ribosome-associated proteins

Genes assigned to this bin (1):
- OsKitaake06g025700
